AA5G00027 targets (part 1 of 2)
Aethionema arabicum, PlantRegMap

Method: promoter scan with the factor's binding motif, no further support

Genes with the motif in their promoter (2873):
AA100G00001 AA1015G00001 AA101G00007 AA101G00008 AA1026G00001 AA102G00001 AA102G00006 AA102G00016 AA102G00021 AA102G00028 AA102G00034 AA102G00051 AA102G00057 AA102G00059 AA102G00062 AA102G00063 AA102G00085 AA102G00090 AA102G00094 AA102G00100 AA102G00114 AA102G00130 AA102G00149 AA102G00155 AA102G00165
AA102G00172 AA102G00175 AA102G00183 AA102G00197 AA102G00210 AA102G00212 AA102G00219 AA102G00239 AA102G00243 AA102G00246 AA102G00253 AA102G00276 AA102G00281 AA102G00303 AA102G00310 AA102G00313 AA102G00314 AA102G00319 AA102G00320 AA102G00321 AA102G00322 AA102G00325 AA102G00335 AA102G00340 AA1045G00001
AA104G00004 AA104G00005 AA104G00012 AA105G00006 AA105G00020 AA105G00023 AA105G00032 AA1063G00001 AA106G00003 AA106G00014 AA106G00016 AA1079G00001 AA108G00002 AA1098G00001 AA109G00010 AA109G00017 AA109G00020 AA109G00027 AA10G00016 AA10G00024 AA10G00025 AA10G00027 AA10G00044 AA10G00050 AA10G00071
AA10G00078 AA10G00103 AA10G00105 AA10G00108 AA10G00110 AA10G00111 AA10G00116 AA10G00129 AA10G00140 AA10G00149 AA10G00150 AA10G00153 AA10G00155 AA10G00171 AA10G00172 AA10G00173 AA10G00181 AA10G00184 AA10G00197 AA10G00202 AA10G00207 AA10G00214 AA10G00229 AA10G00271 AA10G00286
AA10G00290 AA10G00295 AA10G00299 AA10G00316 AA10G00336 AA10G00338 AA10G00339 AA10G00344 AA10G00356 AA10G00357 AA10G00361 AA10G00370 AA10G00376 AA10G00381 AA10G00383 AA10G00393 AA10G00416 AA10G00417 AA10G00436 AA10G00440 AA10G00461 AA10G00469 AA10G00483 AA10G00487 AA110G00003
AA110G00010 AA111G00001 AA112G00006 AA1139G00003 AA113G00001 AA113G00011 AA1147G00001 AA114G00008 AA114G00014 AA114G00015 AA115G00008 AA115G00011 AA116G00001 AA116G00005 AA116G00006 AA116G00007 AA1173G00003 AA118G00028 AA118G00030 AA118G00031 AA118G00046 AA118G00053 AA118G00057 AA118G00065 AA118G00069
AA118G00073 AA119G00011 AA119G00014 AA119G00015 AA119G00018 AA119G00023 AA11G00004 AA11G00015 AA11G00016 AA11G00019 AA11G00028 AA11G00042 AA11G00047 AA11G00048 AA11G00062 AA11G00063 AA11G00068 AA11G00071 AA11G00078 AA11G00082 AA11G00083 AA11G00087 AA11G00088 AA11G00089 AA11G00103
AA11G00106 AA11G00107 AA11G00108 AA120G00005 AA121G00003 AA122G00002 AA122G00003 AA122G00005 AA123G00005 AA123G00014 AA123G00026 AA123G00027 AA123G00050 AA123G00073 AA123G00082 AA123G00105 AA123G00106 AA123G00119 AA123G00122 AA123G00124 AA123G00133 AA123G00156 AA123G00161 AA123G00165 AA123G00172
AA1247G00001 AA124G00013 AA124G00016 AA124G00022 AA127G00006 AA127G00008 AA127G00015 AA127G00016 AA128G00003 AA1290G00001 AA129G00015 AA12G00008 AA12G00009 AA12G00010 AA12G00017 AA12G00027 AA12G00028 AA12G00035 AA12G00039 AA12G00040 AA12G00050 AA12G00051 AA12G00068 AA12G00071 AA12G00082
AA12G00083 AA12G00084 AA12G00088 AA12G00089 AA12G00093 AA12G00095 AA12G00130 AA12G00159 AA12G00170 AA12G00171 AA12G00175 AA12G00181 AA12G00183 AA12G00212 AA12G00216 AA12G00218 AA12G00220 AA12G00221 AA12G00224 AA12G00225 AA1305G00002 AA131G00032 AA131G00039 AA131G00042 AA131G00044
AA131G00052 AA131G00054 AA131G00062 AA131G00064 AA131G00072 AA133G00007 AA133G00013 AA134G00032 AA134G00041 AA1359G00002 AA135G00007 AA135G00011 AA136G00005 AA1372G00001 AA137G00001 AA137G00005 AA139G00002 AA139G00008 AA13G00004 AA13G00010 AA13G00015 AA13G00017 AA13G00022 AA13G00040 AA13G00043
AA13G00065 AA13G00094 AA13G00108 AA13G00120 AA13G00146 AA141G00003 AA142G00001 AA143G00007 AA144G00006 AA144G00011 AA145G00005 AA1469G00002 AA147G00005 AA148G00001 AA148G00007 AA14G00007 AA14G00035 AA14G00061 AA14G00075 AA14G00080 AA14G00082 AA14G00084 AA14G00089 AA14G00090 AA14G00092
AA14G00094 AA151G00008 AA152G00002 AA152G00003 AA1538G00001 AA154G00001 AA154G00007 AA154G00013 AA156G00005 AA158G00001 AA159G00005 AA15G00001 AA15G00016 AA15G00020 AA15G00025 AA15G00034 AA15G00041 AA15G00055 AA15G00059 AA15G00062 AA15G00063 AA15G00072 AA15G00074 AA15G00075 AA15G00089
AA15G00097 AA15G00098 AA15G00099 AA15G00100 AA15G00110 AA15G00159 AA15G00173 AA15G00193 AA15G00199 AA15G00259 AA15G00271 AA15G00272 AA15G00276 AA15G00278 AA15G00295 AA15G00300 AA15G00301 AA15G00302 AA15G00307 AA15G00312 AA15G00315 AA15G00320 AA15G00321 AA160G00005 AA160G00007
AA1611G00001 AA1614G00001 AA162G00001 AA163G00004 AA163G00011 AA1649G00003 AA166G00003 AA166G00004 AA166G00005 AA167G00001 AA167G00003 AA168G00001 AA168G00020 AA16G00019 AA16G00023 AA16G00024 AA16G00025 AA16G00033 AA16G00036 AA16G00038 AA16G00051 AA16G00074 AA16G00077 AA16G00078 AA16G00089
AA16G00090 AA16G00107 AA16G00114 AA171G00003 AA172G00007 AA176G00002 AA177G00004 AA17G00003 AA17G00006 AA17G00008 AA17G00010 AA17G00026 AA17G00029 AA17G00041 AA17G00046 AA17G00057 AA17G00061 AA17G00069 AA17G00077 AA17G00094 AA17G00111 AA17G00119 AA17G00120 AA17G00127 AA182G00003
AA184G00002 AA184G00007 AA185G00002 AA185G00006 AA186G00003 AA187G00004 AA188G00004 AA188G00006 AA18G00012 AA18G00013 AA18G00014 AA18G00016 AA18G00022 AA18G00032 AA18G00048 AA18G00052 AA18G00054 AA18G00062 AA18G00066 AA18G00071 AA18G00072 AA18G00076 AA18G00080 AA18G00094 AA18G00095
AA18G00109 AA18G00113 AA18G00118 AA18G00119 AA18G00121 AA18G00127 AA18G00130 AA18G00135 AA18G00147 AA18G00154 AA18G00155 AA18G00156 AA18G00161 AA18G00173 AA18G00175 AA18G00179 AA18G00180 AA18G00181 AA18G00207 AA18G00224 AA18G00231 AA18G00234 AA191G00001 AA1938G00001 AA195G00001
AA196G00003 AA198G00001 AA198G00002 AA198G00007 AA198G00009 AA198G00011 AA198G00022 AA198G00030 AA198G00032 AA19G00004 AA19G00016 AA19G00026 AA19G00032 AA19G00040 AA19G00041 AA19G00045 AA19G00049 AA19G00055 AA19G00056 AA19G00069 AA19G00072 AA19G00080 AA19G00095 AA19G00119 AA19G00128
AA19G00129 AA19G00141 AA19G00155 AA19G00162 AA19G00185 AA19G00190 AA19G00195 AA19G00203 AA19G00205 AA19G00220 AA19G00221 AA19G00230 AA19G00231 AA19G00237 AA19G00253 AA19G00271 AA19G00288 AA19G00309 AA19G00323 AA19G00328 AA19G00350 AA19G00365 AA19G00402 AA19G00404 AA19G00406
AA19G00422 AA19G00429 AA19G00438 AA19G00469 AA19G00477 AA19G00480 AA19G00486 AA19G00488 AA1G00021 AA1G00043 AA1G00052 AA1G00066 AA1G00068 AA1G00079 AA1G00093 AA1G00104 AA1G00113 AA1G00115 AA1G00118 AA1G00121 AA1G00123 AA1G00130 AA1G00154 AA1G00166 AA1G00177
AA1G00179 AA200G00006 AA203G00005 AA204G00005 AA207G00003 AA207G00009 AA208G00004 AA208G00008 AA20G00001 AA20G00002 AA20G00014 AA20G00023 AA20G00038 AA20G00047 AA20G00048 AA20G00058 AA20G00060 AA20G00061 AA20G00069 AA20G00071 AA20G00076 AA20G00077 AA20G00092 AA20G00093 AA20G00101
AA210G00003 AA2134G00001 AA214G00008 AA216G00008 AA217G00001 AA218G00008 AA21G00004 AA21G00016 AA21G00020 AA21G00026 AA21G00027 AA21G00034 AA21G00035 AA21G00046 AA21G00060 AA21G00073 AA21G00076 AA21G00085 AA21G00091 AA21G00094 AA21G00095 AA21G00098 AA21G00102 AA21G00104 AA21G00107
AA21G00111 AA21G00112 AA21G00123 AA21G00124 AA21G00132 AA21G00135 AA21G00156 AA21G00158 AA21G00160 AA21G00162 AA21G00166 AA21G00184 AA21G00185 AA21G00186 AA21G00188 AA21G00222 AA21G00225 AA21G00238 AA21G00241 AA21G00247 AA21G00285 AA21G00286 AA21G00293 AA21G00303 AA21G00320
AA21G00332 AA21G00355 AA21G00394 AA21G00395 AA21G00402 AA21G00410 AA21G00412 AA21G00415 AA21G00424 AA21G00445 AA21G00446 AA21G00450 AA21G00452 AA21G00460 AA21G00462 AA21G00468 AA21G00476 AA21G00480 AA21G00530 AA21G00539 AA21G00542 AA21G00555 AA21G00560 AA21G00572 AA2207G00001
AA2236G00001 AA223G00001 AA224G00004 AA224G00005 AA224G00009 AA227G00003 AA2286G00001 AA228G00012 AA228G00015 AA228G00016 AA228G00018 AA228G00023 AA229G00006 AA22G00004 AA22G00005 AA22G00010 AA22G00028 AA22G00048 AA22G00049 AA22G00070 AA22G00072 AA22G00076 AA22G00081 AA230G00004 AA231G00012
AA231G00013 AA232G00005 AA232G00006 AA234G00002 AA237G00003 AA239G00001 AA23G00020 AA23G00032 AA23G00036 AA23G00042 AA23G00043 AA23G00046 AA23G00055 AA23G00058 AA23G00071 AA23G00080 AA23G00087 AA23G00099 AA244G00005 AA244G00008 AA245G00003 AA245G00006 AA245G00007 AA247G00005 AA24G00024
AA24G00034 AA24G00072 AA251G00002 AA251G00004 AA251G00007 AA252G00003 AA252G00004 AA254G00002 AA254G00006 AA255G00006 AA25G00006 AA25G00008 AA25G00017 AA25G00026 AA25G00036 AA25G00043 AA25G00052 AA25G00059 AA25G00062 AA25G00065 AA25G00067 AA25G00069 AA25G00071 AA25G00074 AA25G00076
AA25G00096 AA25G00099 AA25G00102 AA25G00104 AA25G00130 AA25G00134 AA25G00136 AA25G00143 AA25G00144 AA25G00150 AA25G00151 AA25G00164 AA25G00167 AA25G00170 AA260G00003 AA260G00006 AA261G00001 AA262G00002 AA263G00005 AA2640G00001 AA264G00001 AA26G00010 AA26G00019 AA26G00020 AA26G00024
AA26G00026 AA26G00038 AA26G00040 AA26G00041 AA26G00054 AA26G00060 AA26G00061 AA26G00065 AA26G00073 AA26G00109 AA26G00111 AA26G00113 AA26G00114 AA26G00119 AA26G00129 AA26G00142 AA26G00143 AA26G00144 AA26G00156 AA26G00162 AA26G00165 AA26G00170 AA26G00175 AA26G00177 AA26G00188
AA26G00197 AA26G00199 AA26G00206 AA26G00211 AA26G00230 AA26G00240 AA26G00253 AA26G00265 AA26G00272 AA26G00280 AA26G00282 AA26G00285 AA26G00286 AA26G00291 AA26G00313 AA26G00314 AA26G00316 AA26G00322 AA26G00342 AA26G00343 AA26G00351 AA26G00367 AA26G00403 AA26G00416 AA26G00420
AA26G00424 AA26G00429 AA26G00441 AA26G00442 AA26G00443 AA26G00447 AA26G00458 AA26G00465 AA26G00475 AA26G00477 AA26G00484 AA26G00499 AA26G00502 AA26G00507 AA26G00510 AA26G00526 AA26G00536 AA26G00537 AA26G00561 AA26G00570 AA26G00577 AA26G00580 AA26G00585 AA26G00602 AA26G00608
AA26G00612 AA26G00623 AA26G00628 AA26G00640 AA26G00643 AA26G00645 AA26G00656 AA26G00671 AA26G00675 AA26G00679 AA26G00688 AA26G00697 AA26G00700 AA26G00703 AA26G00711 AA26G00714 AA26G00715 AA26G00725 AA26G00729 AA26G00731 AA26G00736 AA26G00746 AA26G00748 AA26G00749 AA26G00758
AA26G00768 AA26G00769 AA26G00772 AA26G00774 AA26G00781 AA26G00792 AA26G00796 AA26G00798 AA26G00808 AA26G00815 AA26G00816 AA26G00817 AA26G00819 AA26G00820 AA26G00829 AA271G00002 AA273G00001 AA273G00002 AA274G00001 AA27G00006 AA27G00011 AA27G00012 AA27G00036 AA27G00037 AA27G00047
AA27G00048 AA27G00060 AA27G00065 AA27G00191 AA27G00194 AA27G00195 AA27G00199 AA27G00207 AA27G00214 AA27G00215 AA283G00007 AA283G00008 AA284G00002 AA287G00002 AA287G00004 AA289G00001 AA28G00010 AA28G00016 AA28G00040 AA290G00005 AA291G00001 AA29G00002 AA29G00005 AA29G00007 AA29G00015
AA29G00022 AA29G00028 AA29G00029 AA29G00033 AA29G00050 AA29G00060 AA29G00062 AA29G00094 AA29G00116 AA29G00129 AA29G00133 AA29G00134 AA29G00151 AA29G00152 AA29G00166 AA29G00171 AA29G00172 AA29G00181 AA29G00189 AA29G00192 AA29G00193 AA29G00194 AA29G00200 AA29G00201 AA29G00206
AA29G00207 AA29G00223 AA29G00224 AA29G00227 AA29G00236 AA29G00248 AA29G00259 AA29G00266 AA29G00273 AA29G00275 AA29G00298 AA29G00316 AA29G00333 AA29G00334 AA2G00004 AA2G00010 AA2G00028 AA2G00029 AA2G00054 AA2G00056 AA2G00057 AA2G00058 AA2G00062 AA2G00072 AA2G00082
AA2G00096 AA2G00097 AA2G00098 AA2G00101 AA2G00102 AA2G00103 AA2G00104 AA2G00108 AA2G00110 AA2G00120 AA2G00121 AA2G00133 AA2G00137 AA2G00138 AA2G00149 AA2G00152 AA2G00162 AA2G00167 AA2G00168 AA2G00178 AA2G00179 AA2G00181 AA2G00184 AA2G00189 AA2G00190
AA2G00206 AA2G00212 AA2G00219 AA2G00222 AA2G00243 AA2G00244 AA301G00001 AA304G00006 AA30G00002 AA30G00004 AA30G00026 AA30G00034 AA30G00036 AA30G00057 AA30G00070 AA30G00082 AA30G00084 AA30G00085 AA30G00088 AA30G00091 AA30G00097 AA30G00102 AA30G00111 AA30G00121 AA30G00124
AA30G00141 AA30G00159 AA30G00160 AA30G00163 AA30G00167 AA30G00193 AA30G00210 AA30G00219 AA30G00228 AA30G00230 AA30G00238 AA30G00251 AA30G00266 AA30G00267 AA30G00273 AA30G00278 AA30G00296 AA30G00319 AA30G00320 AA30G00322 AA30G00357 AA30G00358 AA30G00375 AA30G00377 AA3165G00003
AA317G00001 AA31G00001 AA31G00015 AA31G00016 AA31G00023 AA31G00025 AA31G00027 AA31G00031 AA31G00054 AA31G00064 AA31G00071 AA31G00073 AA31G00074 AA31G00085 AA31G00095 AA31G00105 AA31G00108 AA31G00115 AA31G00126 AA31G00138 AA31G00150 AA31G00152 AA31G00181 AA31G00184 AA31G00191
AA31G00196 AA31G00197 AA31G00201 AA31G00203 AA31G00218 AA31G00234 AA31G00236 AA31G00241 AA31G00251 AA31G00254 AA31G00261 AA31G00273 AA31G00277 AA31G00283 AA31G00290 AA31G00297 AA31G00308 AA31G00309 AA31G00330 AA31G00332 AA31G00335 AA31G00338 AA31G00348 AA31G00349 AA31G00357
AA31G00377 AA31G00381 AA31G00389 AA31G00390 AA31G00393 AA31G00395 AA31G00398 AA31G00400 AA31G00408 AA31G00414 AA31G00426 AA31G00430 AA31G00431 AA31G00447 AA31G00449 AA31G00450 AA31G00452 AA31G00459 AA31G00464 AA31G00474 AA31G00476 AA31G00481 AA31G00492 AA31G00493 AA31G00503
AA31G00512 AA31G00519 AA31G00524 AA31G00527 AA31G00528 AA31G00543 AA31G00551 AA31G00553 AA31G00577 AA31G00622 AA31G00645 AA31G00653 AA31G00667 AA31G00670 AA31G00673 AA31G00678 AA31G00680 AA31G00683 AA31G00684 AA31G00685 AA31G00693 AA31G00695 AA31G00704 AA31G00709 AA31G00728
AA31G00731 AA31G00734 AA31G00747 AA31G00748 AA31G00750 AA31G00767 AA31G00770 AA31G00779 AA31G00796 AA31G00801 AA31G00810 AA31G00823 AA31G00829 AA31G00837 AA31G00855 AA31G00873 AA31G00874 AA31G00876 AA320G00005 AA321G00001 AA326G00007 AA32G00002 AA32G00006 AA32G00011 AA32G00028
AA32G00079 AA32G00087 AA32G00089 AA32G00091 AA32G00092 AA32G00098 AA32G00101 AA32G00105 AA32G00112 AA32G00126 AA32G00133 AA32G00159 AA32G00160 AA32G00161 AA32G00162 AA32G00188 AA32G00193 AA32G00197 AA32G00208 AA32G00210 AA32G00220 AA32G00224 AA32G00230 AA32G00231 AA32G00237
AA32G00239 AA32G00244 AA32G00246 AA32G00247 AA32G00253 AA32G00286 AA32G00287 AA32G00290 AA32G00291 AA32G00293 AA32G00300 AA32G00311 AA32G00316 AA32G00321 AA32G00323 AA32G00326 AA32G00348 AA32G00350 AA32G00351 AA32G00371 AA32G00373 AA32G00378 AA32G00382 AA32G00392 AA32G00394
AA32G00398 AA32G00400 AA32G00404 AA32G00412 AA32G00413 AA32G00414 AA32G00420 AA32G00431 AA32G00436 AA32G00438 AA32G00448 AA32G00455 AA32G00459 AA32G00464 AA32G00466 AA32G00471 AA32G00475 AA32G00479 AA32G00488 AA32G00494 AA32G00506 AA32G00513 AA32G00526 AA32G00532 AA32G00564
AA32G00576 AA32G00590 AA32G00616 AA32G00622 AA32G00631 AA32G00634 AA32G00635 AA32G00658 AA32G00659 AA32G00673 AA32G00678 AA32G00711 AA32G00718 AA32G00731 AA32G00737 AA32G00744 AA32G00746 AA32G00755 AA32G00756 AA32G00785 AA32G00790 AA32G00832 AA32G00837 AA32G00848 AA32G00857
AA32G00869 AA32G00870 AA32G00871 AA32G00876 AA32G00880 AA32G00907 AA32G00908 AA32G00910 AA32G00923 AA32G00927 AA32G00928 AA32G00930 AA32G00935 AA32G00939 AA32G00941 AA32G00946 AA32G00948 AA32G00957 AA32G00959 AA32G00962 AA32G00970 AA32G00991 AA32G01001 AA32G01014 AA32G01034
AA32G01043 AA32G01044 AA32G01051 AA32G01057 AA32G01063 AA32G01064 AA32G01077 AA32G01085 AA32G01089 AA32G01097 AA32G01104 AA32G01109 AA32G01110 AA32G01127 AA32G01129 AA32G01131 AA32G01149 AA32G01175 AA32G01176 AA32G01195 AA32G01208 AA32G01218 AA32G01221 AA32G01228 AA330G00001
AA334G00001 AA335G00001 AA33G00010 AA33G00041 AA33G00044 AA33G00045 AA33G00048 AA33G00050 AA33G00063 AA33G00075 AA33G00104 AA33G00106 AA33G00111 AA33G00119 AA33G00141 AA33G00153 AA33G00157 AA33G00192 AA33G00194 AA33G00202 AA33G00203 AA33G00233 AA33G00242 AA33G00244 AA33G00255
AA33G00256 AA33G00261 AA33G00263 AA33G00265 AA33G00269 AA33G00283 AA33G00301 AA33G00315 AA33G00317 AA33G00319 AA33G00321 AA33G00326 AA33G00344 AA342G00006 AA344G00001 AA345G00001 AA347G00007 AA34G00005 AA34G00007 AA34G00008 AA34G00015 AA34G00025 AA34G00042 AA34G00045 AA356G00001
AA35G00003 AA35G00016 AA35G00032 AA35G00036 AA35G00045 AA35G00047 AA35G00052 AA35G00054 AA35G00072 AA35G00076 AA367G00001 AA36G00004 AA36G00017 AA36G00025 AA36G00063 AA371G00006 AA371G00008 AA374G00002 AA375G00004 AA37G00026 AA37G00030 AA37G00040 AA37G00041 AA37G00053 AA37G00087
AA37G00095 AA37G00099 AA37G00110 AA37G00111 AA37G00112 AA37G00132 AA37G00133 AA37G00134 AA37G00151 AA37G00157 AA37G00159 AA37G00165 AA37G00166 AA37G00167 AA37G00168 AA37G00169 AA37G00170 AA37G00178 AA37G00179 AA37G00181 AA37G00182 AA37G00186 AA37G00187 AA37G00189 AA37G00192
AA383G00001 AA385G00003 AA386G00002 AA38G00009 AA38G00011 AA38G00024 AA38G00027 AA38G00030 AA38G00034 AA38G00059 AA38G00060 AA38G00064 AA38G00067 AA38G00068 AA38G00085 AA38G00100 AA38G00106 AA390G00002 AA392G00003 AA39G00006 AA39G00016 AA39G00025 AA39G00032 AA39G00041 AA39G00057
AA39G00066 AA39G00072 AA39G00073 AA39G00079 AA39G00087 AA39G00095 AA39G00108 AA39G00119 AA39G00131 AA39G00145 AA39G00158 AA39G00162 AA39G00166 AA39G00170 AA39G00184 AA39G00195 AA39G00196 AA39G00197 AA39G00200 AA39G00202 AA39G00203 AA39G00205 AA39G00211 AA39G00216 AA39G00219
